Complex: Predicted complex COL11A1-COL16A1-COL1A1-COL4A2 and others
Organism: Homo sapiens
Complex Portal accession: CPX-26075

Components:
COL1A1 (Collagen alpha-1(I) chain, UniProt P02452)
MMP2 (72 kDa type IV collagenase, UniProt P08253)
COL4A2 (Collagen alpha-2(IV) chain, UniProt P08572)
COL11A1 (Collagen alpha-1(XI) chain, UniProt P12107)
P4HA1 (Prolyl 4-hydroxylase subunit alpha-1, UniProt P13674)
COL5A1 (Collagen alpha-1(V) chain, UniProt P20908)
COL8A1 (Collagen alpha-1(VIII) chain, UniProt P27658)
COL16A1 (Collagen alpha-1(XVI) chain, UniProt Q07092)
LOXL1 (Lysyl oxidase homolog 1, UniProt Q08397)
COLGALT1 (Procollagen galactosyltransferase 1, UniProt Q8NBJ5)
P3H4 (Endoplasmic reticulum protein SC65, UniProt Q92791)

Evidence: machine learning method evidence used in automatic assertion (ECO:0008004)